A KEGG organism pathway
Organism: Empedobacter haloabium (Prokaryotes > Bacteria > Betaproteobacteria > unclassified Telluria group)
Projected from a reference pathway through KEGG orthologs, so not all of it need apply to this organism.

[Reactions]
* UDP-N-acetyl-alpha-D-glucosamine => UDP-N-acetyl-3-(1-carboxyvinyl)-D-glucosamine. Phosphoenolpyruvate + UDP-N-acetyl-alpha-D-glucosamine <=> UDP-N-acetyl-3-(1-carboxyvinyl)-D-glucosamine + Orthophosphate (R00660, EC 2.5.1.7). Catalysed by UDP-N-acetylglucosamine 1-carboxyvinyltransferase: murA (E7V67_026315).
* UDP-N-acetyl-3-(1-carboxyvinyl)-D-glucosamine => UDP-N-acetylmuramate. UDP-N-acetylmuramate + NAD+ <=> UDP-N-acetyl-3-(1-carboxyvinyl)-D-glucosamine + NADH + H+ (R03191, EC 1.3.1.98). Catalysed by UDP-N-acetylmuramate dehydrogenase: murB (E7V67_007325).
* UDP-N-acetylmuramate => UDP-N-acetylmuramoyl-L-alanine. ATP + UDP-N-acetylmuramate + L-Alanine <=> ADP + Orthophosphate + UDP-N-acetylmuramoyl-L-alanine (R03193, EC 6.3.2.8). Catalysed by UDP-N-acetylmuramate--alanine ligase: murC (E7V67_004160).
* UDP-N-acetylmuramoyl-L-alanine => UDP-N-acetylmuramoyl-L-alanyl-D-glutamate. ATP + UDP-N-acetylmuramoyl-L-alanine + D-Glutamate <=> ADP + Orthophosphate + UDP-N-acetylmuramoyl-L-alanyl-D-glutamate (R02783, EC 6.3.2.9). Catalysed by UDP-N-acetylmuramoylalanine--D-glutamate ligase: murD (E7V67_004145).
* UDP-N-acetylmuramoyl-L-alanyl-gamma-D-glutamyl-L-lysine + D-Alanyl-D-alanine => UDPMurNAc(oyl-L-Ala-D-gamma-Glu-L-Lys-D-Ala-D-Ala). ATP + UDP-N-acetylmuramoyl-L-alanyl-gamma-D-glutamyl-L-lysine + D-Alanyl-D-alanine <=> ADP + Orthophosphate + UDPMurNAc(oyl-L-Ala-D-gamma-Glu-L-Lys-D-Ala-D-Ala) (R04573, EC 6.3.2.10). Catalysed by UDP-N-acetylmuramoyl-tripeptide--D-alanyl-D-alanine ligase: murF (E7V67_004135).
* UDPMurNAc(oyl-L-Ala-D-gamma-Glu-L-Lys-D-Ala-D-Ala) + di-trans,poly-cis-Undecaprenyl phosphate => MurAc(oyl-L-Ala-D-gamma-Glu-L-Lys-D-Ala-D-Ala)-diphospho-undecaprenol. UDPMurNAc(oyl-L-Ala-D-gamma-Glu-L-Lys-D-Ala-D-Ala) + di-trans,poly-cis-Undecaprenyl phosphate <=> UMP + MurAc(oyl-L-Ala-D-gamma-Glu-L-Lys-D-Ala-D-Ala)-diphospho-undecaprenol (R05629, EC 2.7.8.13). Catalysed by phospho-N-acetylmuramoyl-pentapeptide-transferase: mraY (E7V67_004140).
* MurAc(oyl-L-Ala-D-gamma-Glu-L-Lys-D-Ala-D-Ala)-diphospho-undecaprenol => Undecaprenyl-diphospho-N-acetylmuramoyl-(N-acetylglucosamine)-L-alanyl-gamma-D-glutamyl-L-lysyl-D-alanyl-D-alanine. MurAc(oyl-L-Ala-D-gamma-Glu-L-Lys-D-Ala-D-Ala)-diphospho-undecaprenol + UDP-N-acetyl-alpha-D-glucosamine <=> Undecaprenyl-diphospho-N-acetylmuramoyl-(N-acetylglucosamine)-L-alanyl-gamma-D-glutamyl-L-lysyl-D-alanyl-D-alanine + UDP (R05662, EC 2.4.1.227). Catalysed by UDP-N-acetylglucosamine--N-acetylmuramyl-(pentapeptide) pyrophosphoryl-undecaprenol N-acetylglucosamine transferase: murG (E7V67_004155).
* UDP-N-acetylmuramoyl-L-alanyl-D-glutamate => UDP-N-acetylmuramoyl-L-alanyl-gamma-D-glutamyl-meso-2,6-diaminopimelate. ATP + UDP-N-acetylmuramoyl-L-alanyl-D-glutamate + meso-2,6-Diaminoheptanedioate <=> ADP + Orthophosphate + UDP-N-acetylmuramoyl-L-alanyl-gamma-D-glutamyl-meso-2,6-diaminopimelate (R02788, EC 6.3.2.13). Catalysed by UDP-N-acetylmuramoyl-L-alanyl-D-glutamate--2,6-diaminopimelate ligase: E7V67_004130.
* UDP-N-acetylmuramoyl-L-alanyl-gamma-D-glutamyl-meso-2,6-diaminopimelate + D-Alanyl-D-alanine => UDP-N-acetylmuramoyl-L-alanyl-D-glutamyl-6-carboxy-L-lysyl-D-alanyl-D-alanine. ATP + UDP-N-acetylmuramoyl-L-alanyl-gamma-D-glutamyl-meso-2,6-diaminopimelate + D-Alanyl-D-alanine <=> ADP + Orthophosphate + UDP-N-acetylmuramoyl-L-alanyl-D-glutamyl-6-carboxy-L-lysyl-D-alanyl-D-alanine (R04617, EC 6.3.2.10). Catalysed by UDP-N-acetylmuramoyl-tripeptide--D-alanyl-D-alanine ligase: murF.
* UDP-N-acetylmuramoyl-L-alanyl-D-glutamyl-6-carboxy-L-lysyl-D-alanyl-D-alanine + di-trans,poly-cis-Undecaprenyl phosphate => Undecaprenyl-diphospho-N-acetylmuramoyl-L-alanyl-D-glutamyl-meso-2,6-diaminopimeloyl-D-alanyl-D-alanine. UDP-N-acetylmuramoyl-L-alanyl-D-glutamyl-6-carboxy-L-lysyl-D-alanyl-D-alanine + di-trans,poly-cis-Undecaprenyl phosphate <=> UMP + Undecaprenyl-diphospho-N-acetylmuramoyl-L-alanyl-D-glutamyl-meso-2,6-diaminopimeloyl-D-alanyl-D-alanine (R05630, EC 2.7.8.13). Catalysed by phospho-N-acetylmuramoyl-pentapeptide-transferase: mraY.
* Undecaprenyl-diphospho-N-acetylmuramoyl-L-alanyl-D-glutamyl-meso-2,6-diaminopimeloyl-D-alanyl-D-alanine => Undecaprenyl-diphospho-N-acetylmuramoyl-(N-acetylglucosamine)-L-alanyl-D-glutamyl-meso-2,6-diaminopimeloyl-D-alanyl-D-alanine. Undecaprenyl-diphospho-N-acetylmuramoyl-L-alanyl-D-glutamyl-meso-2,6-diaminopimeloyl-D-alanyl-D-alanine + UDP-N-acetyl-alpha-D-glucosamine <=> Undecaprenyl-diphospho-N-acetylmuramoyl-(N-acetylglucosamine)-L-alanyl-D-glutamyl-meso-2,6-diaminopimeloyl-D-alanyl-D-alanine + UDP (R05032, EC 2.4.1.227). Catalysed by UDP-N-acetylglucosamine--N-acetylmuramyl-(pentapeptide) pyrophosphoryl-undecaprenol N-acetylglucosamine transferase: murG.
* UDP-N-acetyl-3-(1-carboxyvinyl)-D-glucosamine => UDP-N-acetylmuramate. UDP-N-acetylmuramate + NADP+ <=> UDP-N-acetyl-3-(1-carboxyvinyl)-D-glucosamine + NADPH + H+ (R03192, EC 1.3.1.98). Catalysed by UDP-N-acetylmuramate dehydrogenase: murB.
* D-Alanine <=> D-Alanyl-D-alanine. ATP + 2 D-Alanine <=> ADP + Orthophosphate + D-Alanyl-D-alanine (R01150, EC 6.3.2.4). Catalysed by D-alanine-D-alanine ligase: E7V67_004165.
* trans,trans-Farnesyl diphosphate => di-trans,poly-cis-Undecaprenyl diphosphate. trans,trans-Farnesyl diphosphate + 8 Isopentenyl diphosphate <=> di-trans,poly-cis-Undecaprenyl diphosphate + 8 Diphosphate (R06447, EC 2.5.1.31). Catalysed by undecaprenyl diphosphate synthase: uppS (E7V67_015410).
* di-trans,poly-cis-Undecaprenyl diphosphate => di-trans,poly-cis-Undecaprenyl phosphate. di-trans,poly-cis-Undecaprenyl diphosphate + H2O <=> di-trans,poly-cis-Undecaprenyl phosphate + Orthophosphate (R05627, EC 3.6.1.27). Catalysed by undecaprenyl-diphosphatase: E7V67_001080.

[Other genes on the map]
* mtgA (E7V67_002760): monofunctional biosynthetic peptidoglycan transglycosylase [K03814; EC 2.4.99.28]
* E7V67_012145: PBP1A family penicillin-binding protein [K05366; EC 2.4.99.28, 3.4.16.4]
* E7V67_024215: penicillin-binding protein 1A [K05366; EC 2.4.99.28, 3.4.16.4]
* ftsW (E7V67_004150): putative lipid II flippase FtsW [K03588; EC 2.4.99.28]
* rodA (E7V67_003210): rod shape-determining protein RodA [K05837; EC 2.4.99.28]
* rodA (E7V67_016150): rod shape-determining protein RodA [K05837; EC 2.4.99.28]
* mrdA (E7V67_003205): penicillin-binding protein 2 [K05515; EC 3.4.16.4]
* E7V67_004125: penicillin-binding protein 2 [K03587; EC 3.4.16.4]
* E7V67_028280: D-alanyl-D-alanine carboxypeptidase family protein [K07258; EC 3.4.16.4]
* E7V67_026515: D-alanyl-D-alanine carboxypeptidase [K07259; EC 3.4.16.4, 3.4.21.-]

This pathway is Peptidoglycan biosynthesis - Empedobacter haloabium.
KEGG pathway ehb00550
Class: Metabolism > Glycan biosynthesis and metabolism
